A KEGG organism pathway
Organism: Magnetospirillum sp. XM-1 (Prokaryotes > Bacteria > Alphaproteobacteria > Magnetospirillum)
The steps and any description are KEGG's general ones. This genome's genes are matched to them by orthology.

Reaction sequence 1
Step 1: CO2 + D-Ribulose 1,5-bisphosphate => 3-Phospho-D-glycerate. D-Ribulose 1,5-bisphosphate + CO2 + H2O <=> 2 3-Phospho-D-glycerate (R00024, EC 4.1.1.39). Catalysed by ribulose-bisphosphate carboxylase large chain: cbbM (XM1_3514).
Step 2: 3-Phospho-D-glycerate => 3-Phospho-D-glyceroyl phosphate. ATP + 3-Phospho-D-glycerate <=> ADP + 3-Phospho-D-glyceroyl phosphate (R01512, EC 2.7.2.3). Catalysed by phosphoglycerate kinase: pgk (XM1_0164).
Step 3: 3-Phospho-D-glyceroyl phosphate => D-Glyceraldehyde 3-phosphate. D-Glyceraldehyde 3-phosphate + Orthophosphate + NAD+ <=> 3-Phospho-D-glyceroyl phosphate + NADH + H+ (R01061, EC 1.2.1.12). Catalysed by glyceraldehyde 3-phosphate dehydrogenase (phosphorylating): gapA (XM1_0165).
Step 4: D-Glyceraldehyde 3-phosphate <=> Glycerone phosphate (R01015, EC 5.3.1.1). Catalysed by triosephosphate isomerase (TIM): tpiA (XM1_3602).
Step 5: D-Glyceraldehyde 3-phosphate + Glycerone phosphate => D-Fructose 1,6-bisphosphate. D-Fructose 1,6-bisphosphate <=> Glycerone phosphate + D-Glyceraldehyde 3-phosphate (R01068, EC 4.1.2.13). Catalysed by fructose-bisphosphate aldolase, class II: fda (XM1_2006).
Step 6: D-Fructose 1,6-bisphosphate => D-Fructose 6-phosphate. D-Fructose 1,6-bisphosphate + H2O <=> D-Fructose 6-phosphate + Orthophosphate (R00762, EC 3.1.3.11). Catalysed by fructose-1,6-bisphosphatase II: glpX (XM1_2008); fructose-1,6-bisphosphatase I: fbp (XM1_3478); fructose-1,6-bisphosphatase II / sedoheptulose-1,7-bisphosphatase: glpX (XM1_1595).
Step 7: D-Fructose 6-phosphate + D-Glyceraldehyde 3-phosphate <=> D-Erythrose 4-phosphate + D-Xylulose 5-phosphate (R01067, EC 2.2.1.1). Catalysed by transketolase: tktA (XM1_2007), XM1_0927, XM1_0928, XM1_1807, XM1_1808.
Step 8: D-Erythrose 4-phosphate + Glycerone phosphate => Sedoheptulose 1,7-bisphosphate. Sedoheptulose 1,7-bisphosphate <=> Glycerone phosphate + D-Erythrose 4-phosphate (R01829, EC 4.1.2.13). Catalysed by fructose-bisphosphate aldolase, class II: fda.
Step 9: From the product of step 7: D-Erythrose 4-phosphate + D-Fructose 6-phosphate => Sedoheptulose 7-phosphate + D-Glyceraldehyde 3-phosphate. Sedoheptulose 7-phosphate + D-Glyceraldehyde 3-phosphate <=> D-Erythrose 4-phosphate + D-Fructose 6-phosphate (R08575, EC 2.2.1.2). Catalysed by transaldolase: XM1_4156.
Step 10: From the product of step 8: Sedoheptulose 1,7-bisphosphate => Sedoheptulose 7-phosphate. Sedoheptulose 1,7-bisphosphate + H2O <=> Sedoheptulose 7-phosphate + Orthophosphate (R01845, EC 3.1.3.11, 3.1.3.37). Catalysed by fructose-1,6-bisphosphatase II / sedoheptulose-1,7-bisphosphatase: glpX.
Step 11: Sedoheptulose 7-phosphate + D-Glyceraldehyde 3-phosphate <=> D-Ribose 5-phosphate + D-Xylulose 5-phosphate (R01641, EC 2.2.1.1). Catalysed by transketolase: tktA, XM1_0927, XM1_0928, XM1_1807, XM1_1808.
Step 12: D-Ribose 5-phosphate <=> D-Ribulose 5-phosphate (R01056, EC 5.3.1.6). Catalysed by ribose 5-phosphate isomerase B: rpiB (XM1_3120).
Step 13: From the product of step 11: D-Xylulose 5-phosphate => D-Ribulose 5-phosphate. D-Ribulose 5-phosphate <=> D-Xylulose 5-phosphate (R01529, EC 5.1.3.1). Catalysed by ribulose-phosphate 3-epimerase: rpe (XM1_2005).
Step 14: D-Ribulose 5-phosphate => D-Ribulose 1,5-bisphosphate. ATP + D-Ribulose 5-phosphate <=> ADP + D-Ribulose 1,5-bisphosphate (R01523, EC 2.7.1.19). Catalysed by phosphoribulokinase: prkB (XM1_3513).

Reaction sequence 2
Step 1: (S)-Malate <=> Pyruvate + CO2. (S)-Malate + NADP+ <=> Pyruvate + CO2 + NADPH + H+ (R00216, EC 1.1.1.40). Catalysed by malate dehydrogenase (oxaloacetate-decarboxylating)(NADP+): dme (XM1_4676), ytsJ (XM1_1217).
Step 2: Pyruvate => Phosphoenolpyruvate. ATP + Pyruvate + Orthophosphate <=> AMP + Phosphoenolpyruvate + Diphosphate (R00206, EC 2.7.9.1). Catalysed by pyruvate, orthophosphate dikinase: ppdK (XM1_3464).

Further reactions
  Oxaloacetate => (S)-Malate. (S)-Malate + NAD+ <=> Oxaloacetate + NADH + H+ (R00342, EC 1.1.1.37). Catalysed by malate dehydrogenase: mdh (XM1_1392).

This pathway is Carbon fixation in photosynthetic organisms - Magnetospirillum sp. XM-1.
KEGG pathway magx00710
Class: Metabolism > Energy metabolism

Modules complete in this genome
  Reductive pentose phosphate cycle (Calvin cycle) (M00165)
  CAM (Crassulacean acid metabolism), light (M00169)
